Organism: Kalanchoe marnieriana
Source: PlantRegMap (part 3 of 5)
Method: promoter scan with the factor's binding motif, no further support

Genes with the motif in their promoter, continued:
Kalax.0161s0029, Kalax.0161s0035, Kalax.0161s0041, Kalax.0161s0044, Kalax.0161s0046, Kalax.0161s0052, Kalax.0161s0053, Kalax.0162s0004, Kalax.0162s0005, Kalax.0162s0006, Kalax.0162s0009, Kalax.0162s0011, Kalax.0162s0025, Kalax.0162s0028, Kalax.0162s0029, Kalax.0162s0030, Kalax.0162s0042, Kalax.0162s0043, Kalax.0162s0052, Kalax.0162s0056, Kalax.0162s0060, Kalax.0162s0068, Kalax.0162s0081, Kalax.0162s0084, Kalax.0162s0091,
Kalax.0162s0095, Kalax.0162s0101, Kalax.0162s0106, Kalax.0163s0005, Kalax.0163s0006, Kalax.0163s0010, Kalax.0163s0012, Kalax.0163s0021, Kalax.0163s0027, Kalax.0163s0029, Kalax.0163s0030, Kalax.0163s0031, Kalax.0163s0032, Kalax.0163s0033, Kalax.0163s0042, Kalax.0164s0003, Kalax.0164s0005, Kalax.0164s0024, Kalax.0164s0027, Kalax.0164s0029, Kalax.0164s0031, Kalax.0164s0032, Kalax.0164s0035, Kalax.0164s0039, Kalax.0164s0049,
Kalax.0164s0052, Kalax.0164s0054, Kalax.0164s0055, Kalax.0164s0057, Kalax.0164s0062, Kalax.0164s0064, Kalax.0164s0065, Kalax.0164s0071, Kalax.0164s0085, Kalax.0164s0092, Kalax.0164s0093, Kalax.0164s0098, Kalax.0164s0101, Kalax.0165s0009, Kalax.0165s0010, Kalax.0165s0029, Kalax.0165s0050, Kalax.0165s0056, Kalax.0165s0057, Kalax.0166s0013, Kalax.0166s0030, Kalax.0166s0042, Kalax.0166s0045, Kalax.0166s0052, Kalax.0166s0054,
Kalax.0166s0058, Kalax.0167s0005, Kalax.0167s0006, Kalax.0167s0009, Kalax.0167s0011, Kalax.0167s0012, Kalax.0167s0016, Kalax.0167s0017, Kalax.0167s0018, Kalax.0167s0048, Kalax.0167s0058, Kalax.0168s0003, Kalax.0168s0029, Kalax.0168s0033, Kalax.0168s0034, Kalax.0168s0036, Kalax.0168s0038, Kalax.0168s0059, Kalax.0168s0061, Kalax.0168s0065, Kalax.0168s0074, Kalax.0168s0075, Kalax.0168s0076, Kalax.0168s0078, Kalax.0168s0080,
Kalax.0169s0010, Kalax.0169s0018, Kalax.0169s0023, Kalax.0169s0026, Kalax.0169s0032, Kalax.0169s0033, Kalax.0169s0041, Kalax.0169s0043, Kalax.0169s0056, Kalax.0169s0058, Kalax.0170s0009, Kalax.0170s0021, Kalax.0170s0029, Kalax.0170s0033, Kalax.0170s0039, Kalax.0170s0048, Kalax.0170s0057, Kalax.0170s0060, Kalax.0170s0069, Kalax.0171s0026, Kalax.0171s0036, Kalax.0171s0041, Kalax.0171s0047, Kalax.0172s0003, Kalax.0172s0006,
Kalax.0172s0032, Kalax.0172s0037, Kalax.0172s0046, Kalax.0172s0047, Kalax.0172s0071, Kalax.0172s0076, Kalax.0173s0011, Kalax.0173s0017, Kalax.0173s0021, Kalax.0173s0023, Kalax.0173s0039, Kalax.0173s0042, Kalax.0173s0057, Kalax.0174s0008, Kalax.0174s0011, Kalax.0174s0012, Kalax.0174s0013, Kalax.0174s0017, Kalax.0174s0018, Kalax.0174s0029, Kalax.0174s0030, Kalax.0174s0035, Kalax.0174s0041, Kalax.0174s0045, Kalax.0174s0051,
Kalax.0174s0057, Kalax.0175s0012, Kalax.0175s0020, Kalax.0175s0023, Kalax.0175s0027, Kalax.0175s0038, Kalax.0175s0039, Kalax.0175s0041, Kalax.0175s0042, Kalax.0176s0012, Kalax.0176s0027, Kalax.0176s0032, Kalax.0176s0034, Kalax.0176s0044, Kalax.0176s0053, Kalax.0176s0056, Kalax.0177s0002, Kalax.0177s0005, Kalax.0177s0009, Kalax.0177s0019, Kalax.0177s0021, Kalax.0177s0023, Kalax.0177s0027, Kalax.0177s0030, Kalax.0177s0033,
Kalax.0177s0034, Kalax.0177s0038, Kalax.0177s0039, Kalax.0177s0041, Kalax.0177s0047, Kalax.0177s0057, Kalax.0177s0067, Kalax.0177s0070, Kalax.0177s0073, Kalax.0177s0085, Kalax.0177s0088, Kalax.0178s0017, Kalax.0178s0043, Kalax.0178s0044, Kalax.0178s0046, Kalax.0178s0052, Kalax.0178s0075, Kalax.0178s0084, Kalax.0178s0091, Kalax.0178s0092, Kalax.0179s0001, Kalax.0179s0009, Kalax.0179s0021, Kalax.0179s0024, Kalax.0179s0035,
Kalax.0179s0036, Kalax.0179s0041, Kalax.0179s0042, Kalax.0179s0046, Kalax.0179s0048, Kalax.0179s0052, Kalax.0179s0054, Kalax.0179s0060, Kalax.0179s0063, Kalax.0179s0075, Kalax.0180s0004, Kalax.0180s0005, Kalax.0180s0012, Kalax.0180s0020, Kalax.0180s0024, Kalax.0180s0045, Kalax.0180s0046, Kalax.0180s0047, Kalax.0180s0052, Kalax.0180s0055, Kalax.0180s0058, Kalax.0180s0063, Kalax.0181s0010, Kalax.0181s0028, Kalax.0181s0032,
Kalax.0181s0035, Kalax.0181s0043, Kalax.0181s0044, Kalax.0181s0047, Kalax.0181s0052, Kalax.0181s0061, Kalax.0181s0064, Kalax.0181s0067, Kalax.0181s0068, Kalax.0181s0070, Kalax.0181s0071, Kalax.0181s0075, Kalax.0181s0077, Kalax.0182s0007, Kalax.0182s0008, Kalax.0182s0010, Kalax.0182s0012, Kalax.0182s0014, Kalax.0182s0021, Kalax.0182s0026, Kalax.0182s0034, Kalax.0182s0038, Kalax.0182s0068, Kalax.0182s0074, Kalax.0183s0005,
Kalax.0183s0012, Kalax.0183s0030, Kalax.0183s0032, Kalax.0183s0048, Kalax.0183s0049, Kalax.0183s0063, Kalax.0183s0064, Kalax.0184s0007, Kalax.0184s0009, Kalax.0184s0014, Kalax.0184s0024, Kalax.0184s0027, Kalax.0184s0028, Kalax.0184s0043, Kalax.0185s0002, Kalax.0185s0007, Kalax.0185s0024, Kalax.0185s0026, Kalax.0185s0029, Kalax.0185s0030, Kalax.0185s0031, Kalax.0185s0044, Kalax.0185s0050, Kalax.0185s0056, Kalax.0186s0001,
Kalax.0186s0002, Kalax.0186s0004, Kalax.0186s0012, Kalax.0186s0015, Kalax.0186s0022, Kalax.0186s0024, Kalax.0186s0025, Kalax.0186s0026, Kalax.0186s0027, Kalax.0186s0028, Kalax.0186s0033, Kalax.0186s0038, Kalax.0186s0045, Kalax.0186s0057, Kalax.0186s0060, Kalax.0186s0061, Kalax.0187s0001, Kalax.0187s0015, Kalax.0187s0032, Kalax.0187s0042, Kalax.0187s0066, Kalax.0188s0023, Kalax.0189s0017, Kalax.0189s0019, Kalax.0189s0021,
Kalax.0189s0022, Kalax.0189s0024, Kalax.0189s0030, Kalax.0189s0035, Kalax.0189s0037, Kalax.0189s0045, Kalax.0189s0049, Kalax.0189s0050, Kalax.0189s0057, Kalax.0189s0058, Kalax.0189s0060, Kalax.0189s0062, Kalax.0189s0063, Kalax.0189s0064, Kalax.0189s0074, Kalax.0190s0009, Kalax.0190s0026, Kalax.0190s0037, Kalax.0190s0038, Kalax.0190s0044, Kalax.0190s0052, Kalax.0190s0054, Kalax.0190s0059, Kalax.0190s0061, Kalax.0191s0004,
Kalax.0191s0034, Kalax.0191s0035, Kalax.0191s0036, Kalax.0191s0039, Kalax.0192s0003, Kalax.0192s0006, Kalax.0192s0021, Kalax.0192s0027, Kalax.0192s0050, Kalax.0192s0054, Kalax.0193s0016, Kalax.0193s0020, Kalax.0193s0036, Kalax.0193s0049, Kalax.0193s0056, Kalax.0193s0063, Kalax.0194s0006, Kalax.0194s0025, Kalax.0194s0039, Kalax.0194s0043, Kalax.0195s0002, Kalax.0195s0006, Kalax.0195s0008, Kalax.0195s0010, Kalax.0195s0011,
Kalax.0195s0014, Kalax.0195s0016, Kalax.0195s0021, Kalax.0195s0023, Kalax.0195s0024, Kalax.0195s0025, Kalax.0195s0029, Kalax.0195s0030, Kalax.0195s0032, Kalax.0195s0054, Kalax.0195s0071, Kalax.0195s0072, Kalax.0195s0073, Kalax.0195s0074, Kalax.0195s0076, Kalax.0196s0002, Kalax.0196s0003, Kalax.0196s0004, Kalax.0196s0012, Kalax.0196s0016, Kalax.0196s0024, Kalax.0196s0025, Kalax.0196s0026, Kalax.0196s0039, Kalax.0196s0040,
Kalax.0196s0055, Kalax.0196s0060, Kalax.0196s0063, Kalax.0196s0064, Kalax.0196s0070, Kalax.0196s0072, Kalax.0196s0087, Kalax.0196s0095, Kalax.0196s0098, Kalax.0196s0100, Kalax.0197s0003, Kalax.0197s0008, Kalax.0197s0009, Kalax.0197s0025, Kalax.0197s0026, Kalax.0197s0030, Kalax.0197s0052, Kalax.0198s0006, Kalax.0198s0010, Kalax.0198s0013, Kalax.0198s0034, Kalax.0198s0039, Kalax.0198s0049, Kalax.0199s0003, Kalax.0199s0008,
Kalax.0199s0015, Kalax.0199s0025, Kalax.0199s0030, Kalax.0199s0033, Kalax.0199s0045, Kalax.0199s0046, Kalax.0199s0058, Kalax.0199s0065, Kalax.0199s0066, Kalax.0200s0004, Kalax.0200s0006, Kalax.0200s0021, Kalax.0200s0027, Kalax.0200s0036, Kalax.0201s0004, Kalax.0201s0005, Kalax.0201s0006, Kalax.0201s0015, Kalax.0201s0024, Kalax.0201s0025, Kalax.0201s0026, Kalax.0201s0032, Kalax.0201s0033, Kalax.0201s0037, Kalax.0201s0040,
Kalax.0201s0041, Kalax.0201s0043, Kalax.0201s0046, Kalax.0201s0058, Kalax.0201s0066, Kalax.0202s0028, Kalax.0202s0030, Kalax.0202s0034, Kalax.0202s0050, Kalax.0203s0005, Kalax.0203s0007, Kalax.0203s0008, Kalax.0203s0018, Kalax.0203s0021, Kalax.0203s0028, Kalax.0203s0029, Kalax.0203s0031, Kalax.0203s0034, Kalax.0203s0036, Kalax.0203s0038, Kalax.0203s0051, Kalax.0203s0053, Kalax.0204s0006, Kalax.0204s0008, Kalax.0204s0015,
Kalax.0204s0039, Kalax.0204s0043, Kalax.0204s0052, Kalax.0204s0055, Kalax.0204s0056, Kalax.0204s0062, Kalax.0204s0072, Kalax.0204s0073, Kalax.0204s0082, Kalax.0204s0083, Kalax.0205s0007, Kalax.0205s0008, Kalax.0205s0010, Kalax.0205s0016, Kalax.0205s0018, Kalax.0205s0022, Kalax.0205s0023, Kalax.0205s0024, Kalax.0205s0035, Kalax.0205s0046, Kalax.0205s0050, Kalax.0205s0053, Kalax.0205s0066, Kalax.0205s0074, Kalax.0205s0076,
Kalax.0205s0078, Kalax.0205s0080, Kalax.0205s0083, Kalax.0205s0086, Kalax.0205s0087, Kalax.0206s0006, Kalax.0206s0011, Kalax.0206s0016, Kalax.0206s0025, Kalax.0206s0026, Kalax.0206s0028, Kalax.0206s0041, Kalax.0206s0044, Kalax.0206s0045, Kalax.0206s0046, Kalax.0206s0047, Kalax.0206s0057, Kalax.0206s0060, Kalax.0206s0062, Kalax.0206s0064, Kalax.0206s0068, Kalax.0206s0072, Kalax.0207s0027, Kalax.0208s0018, Kalax.0208s0019,
Kalax.0208s0023, Kalax.0208s0047, Kalax.0209s0023, Kalax.0209s0032, Kalax.0209s0047, Kalax.0209s0052, Kalax.0209s0055, Kalax.0210s0005, Kalax.0210s0010, Kalax.0210s0013, Kalax.0210s0025, Kalax.0210s0036, Kalax.0210s0056, Kalax.0210s0057, Kalax.0210s0059, Kalax.0210s0065, Kalax.0210s0069, Kalax.0210s0074, Kalax.0211s0001, Kalax.0211s0004, Kalax.0211s0013, Kalax.0211s0017, Kalax.0211s0028, Kalax.0211s0029, Kalax.0211s0035,
Kalax.0211s0037, Kalax.0211s0051, Kalax.0211s0053, Kalax.0212s0005, Kalax.0212s0010, Kalax.0212s0017, Kalax.0213s0001, Kalax.0213s0009, Kalax.0213s0012, Kalax.0213s0019, Kalax.0213s0027, Kalax.0213s0038, Kalax.0213s0053, Kalax.0214s0009, Kalax.0214s0013, Kalax.0214s0032, Kalax.0214s0036, Kalax.0215s0005, Kalax.0215s0007, Kalax.0215s0008, Kalax.0215s0026, Kalax.0216s0002, Kalax.0216s0007, Kalax.0216s0010, Kalax.0216s0020,
Kalax.0216s0023, Kalax.0216s0030, Kalax.0216s0034, Kalax.0216s0035, Kalax.0216s0041, Kalax.0216s0050, Kalax.0216s0051, Kalax.0216s0053, Kalax.0216s0057, Kalax.0216s0064, Kalax.0216s0065, Kalax.0217s0002, Kalax.0217s0013, Kalax.0217s0014, Kalax.0217s0022, Kalax.0217s0025, Kalax.0217s0044, Kalax.0217s0061, Kalax.0217s0068, Kalax.0217s0073, Kalax.0217s0075, Kalax.0217s0079, Kalax.0218s0006, Kalax.0218s0008, Kalax.0218s0011,
Kalax.0218s0017, Kalax.0218s0018, Kalax.0218s0019, Kalax.0218s0022, Kalax.0218s0028, Kalax.0218s0033, Kalax.0218s0035, Kalax.0218s0044, Kalax.0218s0059, Kalax.0218s0060, Kalax.0218s0061, Kalax.0218s0063, Kalax.0218s0064, Kalax.0218s0076, Kalax.0218s0077, Kalax.0218s0078, Kalax.0219s0009, Kalax.0219s0016, Kalax.0219s0042, Kalax.0220s0001, Kalax.0220s0011, Kalax.0220s0033, Kalax.0220s0036, Kalax.0220s0037, Kalax.0220s0047,
Kalax.0220s0049, Kalax.0221s0002, Kalax.0221s0004, Kalax.0221s0021, Kalax.0221s0024, Kalax.0221s0036, Kalax.0222s0017, Kalax.0222s0024, Kalax.0222s0025, Kalax.0222s0032, Kalax.0222s0037, Kalax.0222s0046, Kalax.0223s0009, Kalax.0223s0017, Kalax.0223s0020, Kalax.0223s0040, Kalax.0224s0004, Kalax.0224s0008, Kalax.0224s0016, Kalax.0224s0042, Kalax.0224s0043, Kalax.0224s0048, Kalax.0225s0004, Kalax.0225s0006, Kalax.0225s0007,
Kalax.0225s0018, Kalax.0225s0029, Kalax.0225s0033, Kalax.0225s0040, Kalax.0225s0048, Kalax.0225s0058, Kalax.0225s0063, Kalax.0225s0072, Kalax.0226s0006, Kalax.0226s0011, Kalax.0226s0013, Kalax.0226s0017, Kalax.0226s0030, Kalax.0226s0040, Kalax.0226s0047, Kalax.0226s0051, Kalax.0227s0014, Kalax.0227s0015, Kalax.0227s0021, Kalax.0227s0024, Kalax.0227s0027, Kalax.0227s0030, Kalax.0227s0037, Kalax.0227s0057, Kalax.0228s0011,
Kalax.0228s0014, Kalax.0228s0037, Kalax.0229s0009, Kalax.0229s0011, Kalax.0229s0012, Kalax.0229s0014, Kalax.0229s0018, Kalax.0229s0031, Kalax.0229s0033, Kalax.0229s0037, Kalax.0229s0041, Kalax.0229s0042, Kalax.0229s0052, Kalax.0229s0058, Kalax.0229s0066, Kalax.0229s0073, Kalax.0230s0001, Kalax.0230s0029, Kalax.0230s0036, Kalax.0230s0040, Kalax.0230s0057, Kalax.0231s0001, Kalax.0231s0002, Kalax.0231s0022, Kalax.0231s0029,
Kalax.0231s0030, Kalax.0231s0050, Kalax.0231s0051, Kalax.0231s0055, Kalax.0232s0005, Kalax.0232s0010, Kalax.0232s0017, Kalax.0232s0020, Kalax.0232s0021, Kalax.0232s0023, Kalax.0232s0026, Kalax.0232s0036, Kalax.0232s0037, Kalax.0232s0048, Kalax.0232s0052, Kalax.0232s0055, Kalax.0232s0057, Kalax.0232s0058, Kalax.0233s0002, Kalax.0233s0007, Kalax.0233s0008, Kalax.0233s0033, Kalax.0233s0034, Kalax.0233s0035, Kalax.0233s0036,
Kalax.0233s0040, Kalax.0233s0041, Kalax.0233s0043, Kalax.0233s0053, Kalax.0234s0015, Kalax.0234s0023, Kalax.0234s0025, Kalax.0234s0027, Kalax.0234s0034, Kalax.0234s0052, Kalax.0234s0058, Kalax.0234s0059, Kalax.0234s0070, Kalax.0234s0071, Kalax.0235s0010, Kalax.0235s0025, Kalax.0236s0024, Kalax.0236s0026, Kalax.0236s0029, Kalax.0236s0041, Kalax.0236s0054, Kalax.0236s0055, Kalax.0236s0059, Kalax.0236s0061, Kalax.0237s0002,
Kalax.0237s0006, Kalax.0237s0012, Kalax.0237s0015, Kalax.0237s0016, Kalax.0237s0021, Kalax.0237s0027, Kalax.0237s0029, Kalax.0237s0030, Kalax.0237s0049, Kalax.0237s0051, Kalax.0238s0009, Kalax.0238s0013, Kalax.0238s0016, Kalax.0238s0018, Kalax.0238s0033, Kalax.0238s0034, Kalax.0238s0053, Kalax.0238s0058, Kalax.0238s0060, Kalax.0238s0068, Kalax.0238s0071, Kalax.0238s0074, Kalax.0239s0004, Kalax.0239s0005, Kalax.0239s0012,
Kalax.0239s0017, Kalax.0239s0038, Kalax.0239s0039, Kalax.0239s0044, Kalax.0239s0047, Kalax.0239s0048, Kalax.0239s0051, Kalax.0239s0059, Kalax.0239s0066, Kalax.0239s0068, Kalax.0240s0010, Kalax.0240s0017, Kalax.0240s0036, Kalax.0241s0002, Kalax.0241s0003, Kalax.0241s0030, Kalax.0241s0035, Kalax.0241s0040, Kalax.0241s0041, Kalax.0241s0044, Kalax.0241s0045, Kalax.0241s0046, Kalax.0241s0050, Kalax.0241s0051, Kalax.0241s0053,
Kalax.0241s0056, Kalax.0241s0060, Kalax.0241s0062, Kalax.0241s0066, Kalax.0241s0070, Kalax.0242s0003, Kalax.0242s0005, Kalax.0242s0016, Kalax.0242s0020, Kalax.0243s0006, Kalax.0243s0012, Kalax.0243s0015, Kalax.0243s0026, Kalax.0243s0038, Kalax.0244s0004, Kalax.0244s0007, Kalax.0244s0010, Kalax.0244s0017, Kalax.0244s0026, Kalax.0244s0041, Kalax.0244s0047, Kalax.0244s0049, Kalax.0245s0001, Kalax.0245s0005, Kalax.0245s0007,
Kalax.0245s0014, Kalax.0245s0024, Kalax.0245s0026, Kalax.0245s0042, Kalax.0246s0012, Kalax.0246s0014, Kalax.0246s0015, Kalax.0246s0016, Kalax.0246s0020, Kalax.0246s0021, Kalax.0246s0024, Kalax.0246s0026, Kalax.0246s0027, Kalax.0247s0039, Kalax.0247s0045, Kalax.0247s0048, Kalax.0247s0049, Kalax.0247s0053, Kalax.0248s0003, Kalax.0248s0008, Kalax.0248s0017, Kalax.0248s0019, Kalax.0248s0023, Kalax.0248s0036, Kalax.0248s0037,
Kalax.0248s0039, Kalax.0248s0040, Kalax.0248s0047, Kalax.0248s0048, Kalax.0248s0051, Kalax.0248s0067, Kalax.0249s0006, Kalax.0249s0007, Kalax.0249s0009, Kalax.0249s0011, Kalax.0249s0016, Kalax.0249s0018, Kalax.0249s0030, Kalax.0249s0031, Kalax.0250s0003, Kalax.0250s0009, Kalax.0250s0010, Kalax.0250s0012, Kalax.0250s0020, Kalax.0250s0029, Kalax.0250s0033, Kalax.0250s0039, Kalax.0250s0043, Kalax.0250s0044, Kalax.0250s0045,
Kalax.0250s0048, Kalax.0251s0036, Kalax.0252s0007, Kalax.0252s0010, Kalax.0252s0011, Kalax.0252s0013, Kalax.0252s0020, Kalax.0252s0021, Kalax.0252s0022, Kalax.0252s0027, Kalax.0252s0028, Kalax.0252s0036, Kalax.0252s0039, Kalax.0252s0041, Kalax.0252s0042, Kalax.0253s0026, Kalax.0253s0031, Kalax.0253s0048, Kalax.0253s0051, Kalax.0253s0060, Kalax.0254s0003, Kalax.0254s0009, Kalax.0254s0010, Kalax.0254s0021, Kalax.0254s0026,
Kalax.0254s0028, Kalax.0254s0034, Kalax.0254s0035, Kalax.0254s0038, Kalax.0255s0005, Kalax.0255s0013, Kalax.0255s0017, Kalax.0255s0024, Kalax.0255s0049, Kalax.0256s0001, Kalax.0256s0002, Kalax.0256s0006, Kalax.0256s0009, Kalax.0256s0016, Kalax.0256s0019, Kalax.0256s0027, Kalax.0256s0045, Kalax.0256s0050, Kalax.0256s0052, Kalax.0257s0015, Kalax.0257s0021, Kalax.0258s0003, Kalax.0258s0011, Kalax.0258s0019, Kalax.0258s0022,
Kalax.0258s0027, Kalax.0258s0031, Kalax.0258s0033, Kalax.0258s0034, Kalax.0258s0035, Kalax.0258s0043, Kalax.0258s0051, Kalax.0258s0052, Kalax.0258s0054, Kalax.0258s0055, Kalax.0258s0065, Kalax.0258s0068, Kalax.0258s0073, Kalax.0258s0079, Kalax.0259s0003, Kalax.0259s0008, Kalax.0259s0024, Kalax.0259s0027, Kalax.0259s0036, Kalax.0259s0044, Kalax.0260s0009, Kalax.0260s0016, Kalax.0260s0021, Kalax.0260s0032, Kalax.0260s0037,
Kalax.0261s0003, Kalax.0261s0016, Kalax.0261s0021, Kalax.0261s0030, Kalax.0261s0031, Kalax.0261s0036, Kalax.0262s0001, Kalax.0262s0007, Kalax.0262s0009, Kalax.0262s0010, Kalax.0262s0018, Kalax.0262s0019, Kalax.0262s0020, Kalax.0262s0023, Kalax.0262s0032, Kalax.0262s0033, Kalax.0262s0034, Kalax.0262s0040, Kalax.0262s0051, Kalax.0262s0055, Kalax.0263s0001, Kalax.0263s0006, Kalax.0263s0007, Kalax.0263s0008, Kalax.0263s0009,
Kalax.0263s0015, Kalax.0263s0017, Kalax.0263s0022, Kalax.0263s0023, Kalax.0263s0028, Kalax.0263s0036, Kalax.0263s0043, Kalax.0263s0044, Kalax.0263s0048, Kalax.0263s0057, Kalax.0263s0058, Kalax.0263s0063, Kalax.0263s0068, Kalax.0263s0069, Kalax.0263s0070, Kalax.0263s0071, Kalax.0264s0023, Kalax.0265s0005, Kalax.0265s0010, Kalax.0265s0012, Kalax.0265s0016, Kalax.0265s0029, Kalax.0265s0049, Kalax.0266s0010, Kalax.0266s0033,
Kalax.0266s0042, Kalax.0266s0045, Kalax.0267s0007, Kalax.0267s0008, Kalax.0267s0012, Kalax.0267s0015, Kalax.0267s0022, Kalax.0267s0026, Kalax.0267s0028, Kalax.0267s0032, Kalax.0267s0044, Kalax.0267s0058, Kalax.0267s0063, Kalax.0267s0065, Kalax.0267s0066, Kalax.0267s0069, Kalax.0267s0070, Kalax.0268s0017, Kalax.0268s0018, Kalax.0268s0024, Kalax.0268s0033, Kalax.0268s0046, Kalax.0268s0051, Kalax.0268s0052, Kalax.0268s0053,
Kalax.0269s0009, Kalax.0269s0031, Kalax.0269s0043, Kalax.0269s0045, Kalax.0270s0015, Kalax.0270s0026, Kalax.0270s0031, Kalax.0270s0032, Kalax.0270s0035, Kalax.0270s0045, Kalax.0270s0046, Kalax.0270s0054, Kalax.0271s0017, Kalax.0271s0028, Kalax.0271s0032, Kalax.0271s0033, Kalax.0272s0003, Kalax.0272s0020, Kalax.0273s0003, Kalax.0273s0007, Kalax.0273s0012, Kalax.0273s0017, Kalax.0273s0021, Kalax.0273s0049, Kalax.0273s0054,
Kalax.0273s0055, Kalax.0273s0056, Kalax.0273s0057, Kalax.0273s0060, Kalax.0274s0016, Kalax.0274s0019, Kalax.0274s0028, Kalax.0274s0031, Kalax.0274s0032, Kalax.0274s0034, Kalax.0275s0004, Kalax.0275s0005, Kalax.0275s0018, Kalax.0275s0019, Kalax.0275s0034, Kalax.0275s0038, Kalax.0275s0041, Kalax.0275s0048, Kalax.0275s0049, Kalax.0275s0050, Kalax.0275s0053, Kalax.0275s0054, Kalax.0276s0006, Kalax.0276s0009, Kalax.0276s0026,
Kalax.0276s0027, Kalax.0276s0028, Kalax.0276s0039, Kalax.0276s0044, Kalax.0277s0014, Kalax.0277s0017, Kalax.0277s0019, Kalax.0277s0029, Kalax.0277s0030, Kalax.0277s0035, Kalax.0277s0049, Kalax.0277s0056, Kalax.0277s0059, Kalax.0277s0060, Kalax.0277s0062, Kalax.0277s0063, Kalax.0277s0064, Kalax.0277s0065, Kalax.0278s0010, Kalax.0278s0013, Kalax.0278s0019, Kalax.0278s0021, Kalax.0278s0028, Kalax.0278s0033, Kalax.0278s0035,
Kalax.0278s0037, Kalax.0278s0043, Kalax.0278s0044, Kalax.0278s0053, Kalax.0278s0055, Kalax.0279s0002, Kalax.0279s0003, Kalax.0279s0004, Kalax.0279s0006, Kalax.0279s0008, Kalax.0279s0009, Kalax.0279s0010, Kalax.0279s0015, Kalax.0279s0016, Kalax.0279s0021, Kalax.0279s0023, Kalax.0279s0035, Kalax.0279s0044, Kalax.0279s0045, Kalax.0279s0054, Kalax.0279s0058, Kalax.0280s0024, Kalax.0280s0029, Kalax.0280s0032, Kalax.0280s0034,
Kalax.0280s0036, Kalax.0280s0039, Kalax.0280s0040, Kalax.0280s0042, Kalax.0280s0049, Kalax.0281s0006, Kalax.0281s0012, Kalax.0281s0013, Kalax.0281s0027, Kalax.0281s0033, Kalax.0281s0034, Kalax.0282s0007, Kalax.0282s0009, Kalax.0282s0018, Kalax.0282s0021, Kalax.0282s0022, Kalax.0282s0024, Kalax.0282s0031, Kalax.0283s0004, Kalax.0283s0008, Kalax.0283s0017, Kalax.0283s0018, Kalax.0283s0048, Kalax.0283s0053, Kalax.0283s0054,
Kalax.0284s0016, Kalax.0284s0022, Kalax.0284s0030, Kalax.0284s0036, Kalax.0284s0039, Kalax.0285s0012, Kalax.0285s0019, Kalax.0285s0020, Kalax.0285s0023, Kalax.0285s0030, Kalax.0285s0048, Kalax.0286s0022, Kalax.0286s0025, Kalax.0286s0026, Kalax.0286s0028, Kalax.0287s0006, Kalax.0287s0007, Kalax.0287s0009, Kalax.0287s0011, Kalax.0287s0012, Kalax.0287s0013, Kalax.0287s0022, Kalax.0287s0028, Kalax.0287s0037, Kalax.0287s0043,
Kalax.0287s0046, Kalax.0288s0008, Kalax.0288s0012, Kalax.0288s0013, Kalax.0288s0031, Kalax.0288s0034, Kalax.0288s0035, Kalax.0289s0004, Kalax.0289s0028, Kalax.0289s0046, Kalax.0289s0051, Kalax.0290s0001, Kalax.0290s0002, Kalax.0290s0003, Kalax.0290s0005, Kalax.0290s0008, Kalax.0290s0012, Kalax.0290s0018, Kalax.0290s0023, Kalax.0290s0034, Kalax.0290s0035, Kalax.0290s0037, Kalax.0290s0038, Kalax.0291s0012, Kalax.0291s0015,
Kalax.0291s0016, Kalax.0291s0019, Kalax.0291s0024, Kalax.0291s0030, Kalax.0291s0031, Kalax.0291s0034, Kalax.0291s0043, Kalax.0292s0001, Kalax.0292s0002, Kalax.0292s0007, Kalax.0292s0009, Kalax.0292s0010, Kalax.0292s0017, Kalax.0292s0019, Kalax.0292s0020, Kalax.0292s0024, Kalax.0292s0035, Kalax.0292s0036, Kalax.0292s0040, Kalax.0292s0052, Kalax.0293s0007, Kalax.0293s0012, Kalax.0293s0022, Kalax.0293s0023, Kalax.0293s0026,
Kalax.0293s0029, Kalax.0294s0009, Kalax.0294s0012, Kalax.0294s0013, Kalax.0294s0014, Kalax.0294s0017, Kalax.0294s0021, Kalax.0294s0022, Kalax.0294s0032, Kalax.0295s0002, Kalax.0295s0003, Kalax.0295s0012, Kalax.0295s0021, Kalax.0295s0023, Kalax.0296s0006, Kalax.0296s0009, Kalax.0296s0016, Kalax.0296s0021, Kalax.0296s0046, Kalax.0297s0001, Kalax.0297s0006, Kalax.0297s0008, Kalax.0297s0012, Kalax.0297s0013, Kalax.0297s0015,
Kalax.0297s0016, Kalax.0297s0030, Kalax.0297s0032, Kalax.0297s0040, Kalax.0297s0041, Kalax.0297s0044, Kalax.0297s0046, Kalax.0297s0049, Kalax.0297s0050, Kalax.0297s0051, Kalax.0297s0052, Kalax.0298s0008, Kalax.0298s0011, Kalax.0298s0019, Kalax.0298s0020, Kalax.0298s0023, Kalax.0298s0024, Kalax.0298s0040, Kalax.0298s0043, Kalax.0298s0050, Kalax.0298s0052, Kalax.0298s0054, Kalax.0298s0057, Kalax.0298s0058, Kalax.0298s0059,
Kalax.0298s0066, Kalax.0298s0069, Kalax.0299s0013, Kalax.0299s0014, Kalax.0299s0018, Kalax.0299s0022, Kalax.0299s0029, Kalax.0300s0007, Kalax.0300s0008, Kalax.0300s0025, Kalax.0300s0028, Kalax.0300s0031, Kalax.0300s0033, Kalax.0300s0034, Kalax.0300s0038, Kalax.0300s0039, Kalax.0300s0041, Kalax.0300s0042, Kalax.0300s0044, Kalax.0300s0050, Kalax.0300s0051, Kalax.0301s0006, Kalax.0301s0007, Kalax.0301s0026, Kalax.0302s0014,
Kalax.0302s0022, Kalax.0302s0030, Kalax.0302s0033, Kalax.0302s0042, Kalax.0302s0051, Kalax.0302s0056, Kalax.0303s0008, Kalax.0303s0024, Kalax.0303s0029, Kalax.0303s0041, Kalax.0303s0043, Kalax.0304s0005, Kalax.0304s0034, Kalax.0304s0036, Kalax.0304s0040, Kalax.0305s0019, Kalax.0305s0034, Kalax.0305s0041, Kalax.0305s0044, Kalax.0306s0007, Kalax.0306s0012, Kalax.0306s0021, Kalax.0307s0021, Kalax.0307s0030, Kalax.0307s0033,
Kalax.0307s0037, Kalax.0307s0039, Kalax.0307s0046, Kalax.0308s0001, Kalax.0308s0005, Kalax.0308s0006, Kalax.0308s0007, Kalax.0308s0011, Kalax.0308s0026, Kalax.0308s0028, Kalax.0308s0034, Kalax.0308s0035, Kalax.0308s0036, Kalax.0308s0037, Kalax.0309s0016, Kalax.0309s0025, Kalax.0309s0026, Kalax.0309s0029, Kalax.0309s0030, Kalax.0310s0002, Kalax.0310s0003, Kalax.0310s0005, Kalax.0310s0007, Kalax.0310s0009, Kalax.0310s0010,
Kalax.0310s0014, Kalax.0310s0016, Kalax.0310s0025, Kalax.0310s0028, Kalax.0310s0031, Kalax.0310s0033, Kalax.0310s0042, Kalax.0310s0047, Kalax.0310s0048, Kalax.0310s0049, Kalax.0310s0052, Kalax.0310s0058, Kalax.0310s0060, Kalax.0310s0064, Kalax.0310s0068, Kalax.0311s0003, Kalax.0311s0005, Kalax.0311s0010, Kalax.0311s0011, Kalax.0311s0021, Kalax.0311s0024, Kalax.0311s0025, Kalax.0311s0026, Kalax.0311s0027, Kalax.0311s0030,
Kalax.0311s0032, Kalax.0311s0036, Kalax.0311s0046, Kalax.0311s0047, Kalax.0312s0001, Kalax.0312s0005, Kalax.0312s0006, Kalax.0312s0009, Kalax.0312s0010, Kalax.0312s0011, Kalax.0312s0026, Kalax.0312s0029, Kalax.0313s0018, Kalax.0313s0029, Kalax.0314s0009, Kalax.0314s0011, Kalax.0314s0015, Kalax.0314s0025, Kalax.0314s0034, Kalax.0314s0041, Kalax.0315s0012, Kalax.0315s0021, Kalax.0315s0023, Kalax.0315s0029, Kalax.0315s0031,
Kalax.0315s0034, Kalax.0316s0007, Kalax.0316s0018, Kalax.0316s0024, Kalax.0316s0025, Kalax.0316s0027, Kalax.0316s0031, Kalax.0316s0043, Kalax.0316s0046, Kalax.0317s0007, Kalax.0317s0014, Kalax.0317s0018, Kalax.0317s0024, Kalax.0317s0028, Kalax.0317s0030, Kalax.0317s0031, Kalax.0318s0005, Kalax.0318s0011, Kalax.0318s0025, Kalax.0318s0030, Kalax.0318s0032, Kalax.0318s0036, Kalax.0318s0037, Kalax.0318s0038, Kalax.0319s0008,
Kalax.0319s0019, Kalax.0319s0029, Kalax.0319s0048, Kalax.0319s0052, Kalax.0320s0012, Kalax.0320s0013, Kalax.0320s0015, Kalax.0320s0024, Kalax.0320s0028, Kalax.0320s0037, Kalax.0320s0038, Kalax.0320s0041, Kalax.0321s0021, Kalax.0321s0038, Kalax.0322s0021, Kalax.0322s0022, Kalax.0322s0026, Kalax.0322s0032, Kalax.0322s0035, Kalax.0322s0057, Kalax.0322s0058, Kalax.0322s0061, Kalax.0323s0004, Kalax.0323s0015, Kalax.0323s0019,
Kalax.0323s0021, Kalax.0324s0004, Kalax.0324s0005, Kalax.0324s0020, Kalax.0324s0021, Kalax.0324s0032, Kalax.0324s0033, Kalax.0324s0034, Kalax.0325s0001, Kalax.0325s0002, Kalax.0325s0022, Kalax.0325s0026, Kalax.0325s0027, Kalax.0326s0003, Kalax.0326s0014, Kalax.0326s0029, Kalax.0326s0033, Kalax.0326s0034, Kalax.0327s0001, Kalax.0327s0007, Kalax.0327s0009, Kalax.0327s0017, Kalax.0327s0036, Kalax.0327s0039, Kalax.0327s0041,
Kalax.0327s0045, Kalax.0327s0052, Kalax.0328s0008, Kalax.0328s0011, Kalax.0328s0020, Kalax.0328s0022, Kalax.0328s0024, Kalax.0328s0027, Kalax.0328s0048, Kalax.0329s0008, Kalax.0329s0009, Kalax.0329s0012, Kalax.0329s0014, Kalax.0329s0017, Kalax.0329s0019, Kalax.0329s0023, Kalax.0329s0027, Kalax.0329s0033, Kalax.0329s0035, Kalax.0329s0051, Kalax.0330s0014, Kalax.0330s0016, Kalax.0330s0021, Kalax.0330s0026, Kalax.0330s0027,
Kalax.0330s0033, Kalax.0330s0036, Kalax.0330s0040, Kalax.0331s0012, Kalax.0331s0014, Kalax.0331s0018, Kalax.0331s0020, Kalax.0332s0002, Kalax.0332s0006, Kalax.0332s0018, Kalax.0332s0019, Kalax.0332s0031, Kalax.0332s0035, Kalax.0333s0001, Kalax.0333s0007, Kalax.0333s0015, Kalax.0333s0016, Kalax.0333s0021, Kalax.0333s0024, Kalax.0333s0027, Kalax.0333s0029, Kalax.0333s0036, Kalax.0333s0038, Kalax.0333s0042, Kalax.0334s0008,
Kalax.0334s0016, Kalax.0334s0026, Kalax.0334s0038, Kalax.0335s0012, Kalax.0335s0018, Kalax.0335s0019, Kalax.0335s0031, Kalax.0335s0036, Kalax.0335s0043, Kalax.0336s0006, Kalax.0336s0017, Kalax.0336s0022, Kalax.0336s0028, Kalax.0336s0031, Kalax.0336s0033, Kalax.0336s0034, Kalax.0336s0035, Kalax.0336s0038, Kalax.0336s0050, Kalax.0336s0053, Kalax.0337s0003, Kalax.0337s0008, Kalax.0337s0015, Kalax.0337s0021, Kalax.0337s0024,
Kalax.0338s0006, Kalax.0338s0007, Kalax.0338s0025, Kalax.0338s0028, Kalax.0339s0002, Kalax.0339s0003, Kalax.0339s0015, Kalax.0340s0009, Kalax.0340s0023, Kalax.0340s0024, Kalax.0340s0029, Kalax.0340s0031, Kalax.0341s0002, Kalax.0341s0003, Kalax.0341s0004, Kalax.0341s0009, Kalax.0341s0016, Kalax.0341s0031, Kalax.0341s0033, Kalax.0341s0040, Kalax.0341s0046, Kalax.0341s0052, Kalax.0341s0055, Kalax.0341s0061, Kalax.0342s0006

Regulon: Kalax.1988s0002 targets
